# KEGG_EXPORTIN-5

Organism: Populus trichocarpa
Source: PlantGSEA

exportin-5

Genes (1):
Potri.013G032100
